# Various types of N-glycan biosynthesis - Garra rufa (doctor fish)
KEGG pathway grf00513
Organism: Garra rufa (doctor fish) (Eukaryotes > Animals > Fishes > Cypriniformes)
Genes are placed on KEGG's reference pathway by orthology. The organism may not use every step.
Class: Metabolism > Glycan biosynthesis and metabolism

Reactions:
  (Glc)3 (GlcNAc)2 (Man)9 (PP-Dol)1 + Protein asparagine => Dolichyl diphosphate + (Glc)3 (GlcNAc)2 (Man)9 (Asn)1. Protein asparagine + G00008 <=> Dolichyl diphosphate + G00009 (R05976, EC 2.4.99.18). Catalysed by dolichyl-diphosphooligosaccharide---protein glycosyltransferase: 141289405, stt3b (141342731); dolichyl-diphosphooligosaccharide---protein glycosyltransferase subunit 1 (ribophorin I): rpn1 (141293697); dolichyl-diphosphooligosaccharide---protein glycosyltransferase subunit 2 (ribophorin II): rpn2 (141293915); dolichyl-diphosphooligosaccharide---protein glycosyltransferase subunit DAD1/OST2: 141291488, dad1 (141343889); dolichyl-diphosphooligosaccharide---protein glycosyltransferase subunit DDOST/WBP1: ddost (141291133); dolichyl-diphosphooligosaccharide---protein glycosyltransferase subunit MAGT1/TUSC3: magt1 (141288469), tusc3 (141337028); oligosaccharyltransferase complex subunit OSTC: ostc (141330958); transmembrane protein 258: tmem258 (141315900); dolichyl-diphosphooligosaccharide--protein glycosyltransferase subunit KCP2: krtcap2 (141343376).
  (GlcNAc)2 (Man)9 (Asn)1 => (GlcNAc)2 (Man)8 (Asn)1. H2O + G00011 <=> D-Mannose + G10694 (R06722, EC 3.2.1.209). Catalysed by endoplasmic reticulum Man9GlcNAc2 1,2-alpha-mannosidase: man1b1a (141292724), man1b1b (141334703).
  (GlcNAc)2 (Man)8 (Asn)1 => (GlcNAc)2 (Man)5 (Asn)1. G10694 + 3 H2O <=> G00012 + 3 D-Mannose (R12479, EC 3.2.1.113). Catalysed by mannosyl-oligosaccharide alpha-1,2-mannosidase: man1a2 (141340879).
  (GlcNAc)2 (Man)5 (Asn)1 => (GlcNAc)3 (Man)5 (Asn)1. UDP-N-acetyl-D-glucosamine + G00012 <=> UDP + G00013 (R05983, EC 2.4.1.101). Catalysed by alpha-1,3-mannosyl-glycoprotein beta-1,2-N-acetylglucosaminyltransferase: mgat1a (141284856), mgat1b (141289757).
  (GlcNAc)3 (Man)5 (Asn)1 => (GlcNAc)3 (Man)3 (Asn)1. G00013 + 2 H2O <=> G00014 + 2 alpha-D-Mannose (R05984, EC 3.2.1.114). Catalysed by alpha-mannosidase II: man2a2 (141301720), man2a1 (141335425).
  (GlcNAc)4 (Man)3 (Asn)1 => Core fucose. GDP-L-fucose + G00015 <=> GDP + Core fucose (R05988, EC 2.4.1.68). Catalysed by glycoprotein 6-alpha-L-fucosyltransferase: 141283427.
  Core fucose => (Gal)2 (GlcNAc)4 (LFuc)1 (Man)3 (Asn)1. 2 UDP-D-galactose + Core fucose <=> 2 UDP + G00017 (R05989, EC 2.4.1.38). Catalysed by beta-1,4-galactosyltransferase 1: b4galt1l (141288577), b4galt1 (141336507); beta-1,4-galactosyltransferase 3: b4galt3 (141290849), 141342626.
  (GlcNAc)3 (Man)3 (Asn)1 => (GlcNAc)3 (LFuc)1 (Man)3 (Asn)1. GDP-L-fucose + G00014 <=> GDP + G10770 (R09319, EC 2.4.1.68). Catalysed by glycoprotein 6-alpha-L-fucosyltransferase: 141283427.
  (Gal)1 (GlcNAc)3 (LFuc)1 (Man)3 (Asn)1 => (Gal)1 (GlcNAc)2 (LFuc)1 (Man)3 (Asn)1. G13057 + H2O <=> N-Acetyl-D-glucosamine + G13058 (R09323, EC 3.2.1.52). Catalysed by hexosaminidase: 141324925.
  UDP-N-acetyl-D-glucosamine + N-Acetyl-D-glucosaminyldiphosphodolichol <=> UDP + N,N'-Chitobiosyldiphosphodolichol (R05970, EC 2.4.1.141). Catalysed by beta-1,4-N-acetylglucosaminyltransferase: 141288400, alg13 (141293121); beta-1,4-N-acetylglucosaminyltransferase: alg14 (141300702).
  GDP-D-mannose + N,N'-Chitobiosyldiphosphodolichol <=> GDP + G00003 (R05972, EC 2.4.1.142). Catalysed by beta-1,4-mannosyltransferase: alg1 (141335466).
  GDP-D-mannose + G00003 <=> GDP + G00004 (R05973, EC 2.4.1.132). Catalysed by alpha-1,3/alpha-1,6-mannosyltransferase: alg2 (141342943).
  UDP-N-acetyl-D-glucosamine + G00015 <=> UDP + G00020 (R05987, EC 2.4.1.145). Catalysed by alpha-1,3-mannosylglycoprotein beta-1,4-N-acetylglucosaminyltransferase A/B: mgat4b (141288368), 141288609, mgat4a (141340727).
  G00005 + GDP-D-mannose <=> G10526 + GDP (R06127, EC 2.4.1.131). Catalysed by alpha-1,2-mannosyltransferase: alg11 (141337486).
  G10526 + GDP-D-mannose <=> G00006 + GDP (R06128, EC 2.4.1.131). Catalysed by alpha-1,2-mannosyltransferase: alg11.
  GDP-D-mannose + G00004 <=> GDP + G00005 (R06238, EC 2.4.1.257). Catalysed by alpha-1,3/alpha-1,6-mannosyltransferase: alg2.
  Dolichyl phosphate D-mannose + G00006 <=> Dolichyl phosphate + G10595 (R06258, EC 2.4.1.258). Catalysed by alpha-1,3-mannosyltransferase: alg3 (141344436).
  Dolichyl phosphate D-mannose + G10596 <=> Dolichyl phosphate + G10597 (R06260, EC 2.4.1.260). Catalysed by alpha-1,6-mannosyltransferase: alg12 (141333803).
  Dolichyl phosphate D-mannose + G10597 <=> Dolichyl phosphate + G00007 (R06261, EC 2.4.1.261). Catalysed by alpha-1,2-mannosyltransferase: alg9 (141334971).

Interactions and regulation (reference wiring, genes placed by orthology):
  Key: -> activation, -| inhibition, => induced expression, =| repressed expression, --- binding, -+- dissociation, ..> indirect effect, -/- lost interaction, ... state change.
  man1b1a/man1b1b is linked to man1a2 (relation type not given)
  man1a2 is linked to mgat1a/mgat1b (relation type not given)
  mgat1a/mgat1b is linked to man2a2/man2a1 (relation type not given)

Other genes on the map:
  st3gal3b (141344069): N-acetyllactosaminide alpha-2,3-sialyltransferase (sialyltransferase 6) [K00781; EC 2.4.3.6]
  st3gal3a (141346532): N-acetyllactosaminide alpha-2,3-sialyltransferase (sialyltransferase 6) [K00781; EC 2.4.3.6]
  b4galnt4a (141301603): beta-1,4-N-acetylgalactosaminyltransferase 4 [K09657; EC 2.4.1.244]
  b4galnt4b (141331061): beta-1,4-N-acetylgalactosaminyltransferase 4 [K09657; EC 2.4.1.244]
  141301398: carbohydrate 4-sulfotransferase 8 [K09672; EC 2.8.2.-]
  hexa (141301737): hexosaminidase [K12373; EC 3.2.1.52]
  hexb (141334568): hexosaminidase [K12373; EC 3.2.1.52]
  141291239: alpha-1,3-mannosylglycoprotein beta-1,4-N-acetylglucosaminyltransferase C [K13748; EC 2.4.1.201, 2.4.1.145]
  mgat4c (141345679): alpha-1,3-mannosylglycoprotein beta-1,4-N-acetylglucosaminyltransferase C [K13748; EC 2.4.1.201, 2.4.1.145]

Modules complete in this genome:
  N-glycosylation by oligosaccharyltransferase (M00072)
